Metabolism of xenobiotics by cytochrome P450 in Hungatella effluvii (metagenomic species pangenome msp_0024)
Subsystem of Gut microbiome atlas model msp_0024, a genome-scale metabolic model of Hungatella effluvii (metagenomic species pangenome msp_0024). It holds 21 reactions.
The model file names no subsystems; reactions are grouped by the subsystem or pathway that their identifiers have in BiGG, VMH, KEGG or MetaCyc, so a group may be only a fragment of its pathway.

reaction | equation | compartment | EC | gene rule | PMID
rxn04822: 1,2-Dihydronaphthalene-1,2-diol dehydrogenase | NADP + 1,2-Dihydronaphthalene-1,2-diol → NADPH + H+ + 1,2-Naphthalenediol | cytosol | 1.3.1.20 | - | -
rxn04894: 2,2-Dichloroacetaldehyde:glutathione R-transferase | S-(2,2-Dichloro-1-hydroxy)ethyl glutathione → GSH + 2,2-Dichloroacetaldehyde | cytosol | 2.5.1.18 | - | -
rxn04809: RX:glutathione R-transferase | GSH + (1R,2S)-Naphthalene epoxide → (1R)-Hydroxy-(2R)-glutathionyl-1,2-dihydronaphthalene | cytosol | 2.5.1.18 | - | -
rxn04810: RX:glutathione R-transferase | GSH + (1S,2R)-Naphthalene epoxide → (1R)-Glutathionyl-(2R)-hydroxy-1,2-dihydronaphthalene | cytosol | 2.5.1.18 | - | -
rxn04811: RX:glutathione R-transferase | GSH + (1S,2R)-Naphthalene epoxide → (1S)-Hydroxy-(2S)-glutathionyl-1,2-dihydronaphthalene | cytosol | 2.5.1.18 | - | -
rxn04830: 1-Nitronaphthalene-7,8-oxide:glutathione R-transferase | GSH + 1-Nitronaphthalene-7,8-oxide → 1-Nitro-7-hydroxy-8-glutathionyl-7,8-dihydronaphthalene | cytosol | 2.5.1.18 | - | -
rxn04831: 1-Nitronaphthalene-7,8-oxide:glutathione R-transferase | GSH + 1-Nitronaphthalene-7,8-oxide → 1-Nitro-7-glutathionyl-8-hydroxy-7,8-dihydronaphthalene | cytosol | 2.5.1.18 | - | -
rxn04832: 1-Nitronaphthalene-5,6-oxide:glutathione R-transferase | GSH + 1-Nitronaphthalene-5,6-oxide → 1-Nitro-5-hydroxy-6-glutathionyl-5,6-dihydronaphthalene | cytosol | 2.5.1.18 | - | -
rxn04833: 1-Nitronaphthalene-5,6-oxide:glutathione R-transferase | GSH + 1-Nitronaphthalene-5,6-oxide → 1-Nitro-5-glutathionyl-6-hydroxy-5,6-dihydronaphthalene | cytosol | 2.5.1.18 | - | -
rxn04872: Bromobenzene-3,4-oxide:glutathione R-transferase | GSH + Bromobenzene-3,4-oxide ⇌ 3,4-Dihydro-3-hydroxy-4-S-glutathionyl bromobenzene | cytosol | 2.5.1.18 | - | -
rxn04873: Bromobenzene-2,3-oxide:glutathione R-transferase | GSH + Bromobenzene-2,3-oxide ⇌ 2,3-Dihydro-2-S-glutathionyl-3-hydroxy bromobenzene | cytosol | 2.5.1.18 | - | -
rxn04886: Benzo[a]pyrene-4,5-oxide:glutathione R-transferase | GSH + Benzo[a]pyrene-4,5-oxide → 4,5-Dihydro-4-hydroxy-5-S-glutathionyl-benzo[a]pyrene | cytosol | 2.5.1.18 | - | -
rxn04887: Benzo[a]pyrene-7,8-diol:glutathione R-transferase | GSH + Benzo[a]pyrene-7,8-diol ⇌ H2O + 7,8-Dihydro-7-hydroxy-8-S-glutathionyl-benzo[a]pyrene | cytosol | 2.5.1.18 | - | -
rxn04895: 1,1-Dichloroethylene epoxide:glutathione R-transferase | GSH + 2,2-Dichlorooxirane ⇌ H+ + Cl- + 2-(S-Glutathionyl)acetyl chloride | cytosol | 2.5.1.18 | - | -
rxn04896: Chloroacetyl chloride:glutathione R-transferase | GSH + Chloroacetyl chloride ⇌ H+ + Cl- + S-(2-Chloroacetyl)glutathione | cytosol | 2.5.1.18 | - | -
rxn04903: Trichloroethene:glutathione R-transferase | GSH + TCE ⇌ H+ + Cl- + DCVG | cytosol | 2.5.1.18 | - | -
rxn07181: 2-(S-Glutathionyl)acetyl chloride:glutathione R-transferase | GSH + 2-(S-Glutathionyl)acetyl chloride ⇌ H+ + Cl- + 2-(S-Glutathionyl)acetyl glutathione | cytosol | 2.5.1.18 | - | -
rxn04916: 1,2-Dibromoethane:glutathione R-transferase | GSH + 1,2-Dibromoethane ⇌ H+ + 2 HBr + Glutathione episulfonium ion | cytosol | 2.5.1.18 | - | -
rxn04919: 2-Bromoacetaldehyde:glutathione R-transferase | GSH + 2-Bromoacetaldehyde ⇌ H+ + HBr + S-(Formylmethyl)glutathione | cytosol | 2.5.1.18 | - | -
rxn04907: Chloral:NAD(P)+ oxidoreductase | NAD + Chloral hydrate → NADH + 2 H+ + Trichloroacetate | cytosol | 1.2.1.5 | - | -
rxn04908: Trichloroethanol:NAD+ oxidoreductase | NADH + H+ + Chloral hydrate → H2O + NAD + Trichloroethanol | cytosol | 1.1.1.1 | - | -